Prephenate biosynthesis in Prunus yedoensis var. nudiflora

Class: Metabolic intermediate biosynthesis. Proteins placed by automatic annotation (unreviewed entries).

Sub-pathway: prephenate from chorismate
Step 1 of 1: chorismate mutase (EC 5.4.99.5). Genes: Pyn_39794 (A0A314UEP2), Pyn_18233 (A0A314XXK5), Pyn_08710 (A0A314ZUV9)
  chorismate = prephenate [RHEA:13897]
